Pathway: mTOR signaling pathway - Scomber scombrus (Atlantic mackerel)
KEGG pathway ssco04150
Organism: Scomber scombrus (Atlantic mackerel) (Eukaryotes > Animals > Fishes > other Teleostei)
The steps and any description are KEGG's general ones. This genome's genes are matched to them by orthology.
Class: Environmental Information Processing > Signal transduction

The mammalian (mechanistic) target of rapamycin (mTOR) is a highly conserved serine/threonine protein kinase, which exists in two complexes termed mTOR complex 1 (mTORC1) and 2 (mTORC2). mTORC1 contains mTOR, Raptor, PRAS40, Deptor, mLST8, Tel2 and Tti1. mTORC1 is activated by the presence of growth factors, amino acids, energy status, stress and oxygen levels to regulate several biological processes, including lipid metabolism, autophagy, protein synthesis and ribosome biogenesis. On the other hand, mTORC2, which consists of mTOR, mSin1, Rictor, Protor, Deptor, mLST8, Tel2 and Tti1, responds to growth factors and controls cytoskeletal organization, metabolism and survival.

Interactions and regulation (reference wiring, genes placed by orthology):
- L-Leucine inhibits sesn2.
- sesn2 inhibits mios group (mios, seh1l, wdr24, wdr59, sec13).
- mios group inhibits depdc5/nprl2/nprl3.
- depdc5/nprl2/nprl3 inhibits rraga.
- rraga binds rragca/rragcb/rragd.
- L-Arginine inhibits castor1.
- castor1 inhibits mios group.
- castor1 binds castor2.
- slc7a5/133987394 [SLC7A5] binds si:dkey-202g17.3/134001016 [SLC3A2]/134005893 [SLC3A2].
- AMP activates prkaa2/prkaa1.
- prkaa2/prkaa1 activates the complex of tsc1a/tsc1b/tsc2 + tbc1d7 by phosphorylation.
- prkaa2/prkaa1 inhibits mtor by phosphorylation.
- The complex of tsc1a/tsc1b/tsc2 + tbc1d7 inhibits rhebl1/rheb.
- rhebl1/rheb activates mtor.
- mtor binds mlst8, telo2, rptor and tti1.
- mtor activates clip1a/clip1b, grb10b/133996024 [GRB10], lpin1a group (lpin1a, lpin2, 133997663 [LPIN], 134002467 [LPIN], 134003389 [LPIN]) and rps6kb1b/rps6kb1a/133992031 [RPS6KB] by phosphorylation.
- mtor inhibits ulk1a/ulk1b/ulk2 and eif4ebp1/133995250 [EIF4EBP1] by phosphorylation.
- telo2 binds tti1.
- eif4ebp1/133995250 [EIF4EBP1] inhibits eif4e2rs1 group (eif4e2rs1, eif4ea, eif4e2, eif4e1c, eif4eb).
- rps6kb1b/rps6kb1a/133992031 [RPS6KB] activates eif4ba and rps6 by phosphorylation.
- The complex of stk11 + strada/stradb + cab39/cab39l1/cab39l activates prkaa2/prkaa1 by phosphorylation.
- slc38a9 activates lamtor1 group (lamtor1, lamtor2, lamtor3, lamtor4).
- lamtor1 group activates the complex of rraga + rragca/rragcb/rragd.
- The complex of rraga + rragca/rragcb/rragd activates mtor.
- atp6v1ab group (atp6v1ab, atp6v1b2a, atp6v1c1a, atp6v1c1b, atp6v1c2, atp6v1d, atp6v1e1a, atp6v1e1b, atp6v1f, atp6v1g1, atp6v1h, 133993722 [ATPeV1A]) activates lamtor1 group.
- fnip1 binds flcn.
- The complex of flcn + fnip1 activates the complex of rraga + rragca/rragcb/rragd.
- skp2 inhibits rraga by ubiquitination.
- rnf152 inhibits rraga by ubiquitination.
- wnt1 group (wnt1, wnt4, wnt4b, wnt5a, wnt5b, wnt6b, wnt7aa, wnt7bb, wnt7ab, wnt7ba, wnt9a, wnt9b, wnt10b, wnt10a, wnt11, wnt16, 133985636 [WNT8]) activates the complex of fzd1 group (fzd1, fzd3b, fzd3a, fzd4, fzd5, fzd8a, fzd6, fzd10, fzd9b, 133993160 [FZD1_7], 133999726 [FZD2], 133990789 [FZD5_8]) + lrp5/lrp6.
- The complex of fzd1 group + lrp5/lrp6 activates 133981083 [DVL]/133987550 [DVL].
- 133981083 [DVL]/133987550 [DVL] inhibits gsk3ba.
- gsk3ba activates the complex of tsc1a/tsc1b/tsc2 + tbc1d7 by phosphorylation.
- tnfa activates tnfrsf1a/si:ch211-112c15.8.
- tnfrsf1a/si:ch211-112c15.8 activates ikbkb.
- ikbkb inhibits the complex of tsc1a/tsc1b/tsc2 + tbc1d7 by phosphorylation.
- fzd1 group binds lrp5/lrp6.
- ddit4/133992162 [DDIT4] activates the complex of tsc1a/tsc1b/tsc2 + tbc1d7.
- deptor/si:dkeyp-97e7.9 inhibits mtor.
- ptenb/133991655 [PTEN] inhibits Phosphatidylinositol-3,4,5-trisphosphate by phosphorylation.
- Phosphatidylinositol-3,4,5-trisphosphate activates pdpk1b.
- pdpk1b activates akt2 group (akt2, akt3a, akt3b, akt1, 133994601 [AKT]) by phosphorylation.
- akt2 group activates 133991460 [IKBKA]/134003298 [IKBKA].
- akt2 group inhibits akt1s1 and the complex of tsc1a/tsc1b/tsc2 + tbc1d7 by phosphorylation.
- akt1s1 inhibits rptor and mtor.
- 133991460 [IKBKA]/134003298 [IKBKA] activates mtor by phosphorylation.
- mtor binds 133979163 [RICTOR]/133994971 [RICTOR].
- mtor activates rhoab/133987174 [RHOA]/134004557 [RHOA], prkcab group (prkcab, prkcg, 133989128 [PRKCA], 133994825 [PRKCB], 133999190 [PRKCB]) and sgk2b/sgk1/si:ch211-195b13.1 by phosphorylation.
- 133979163 [RICTOR]/133994971 [RICTOR] binds mapkap1 and 133977139 [PRR5]/134004772 [PRR5].
- igf3/133994120 [INS] activates igf1ra group (igf1ra, igf1rb, insrb, 133990449 [INSR]).
- igf1ra group activates grb2a/grb2b and si:ch211-284e13.4/si:ch73-335l21.1.
- grb2a/grb2b activates sos2.
- sos2 activates hrasb/kras/zgc:55558.
- hrasb/kras/zgc:55558 activates braf/raf1a.
- braf/raf1a activates map2k1/map2k2a by phosphorylation.
- map2k1/map2k2a activates mapk1/mapk3 by phosphorylation.
- mapk1/mapk3 activates rps6ka2 group (rps6ka2, rps6kal, rps6ka1, rps6ka3b) by phosphorylation.
- mapk1/mapk3 inhibits the complex of tsc1a/tsc1b/tsc2 + tbc1d7 by phosphorylation.
- rps6ka2 group inhibits the complex of tsc1a/tsc1b/tsc2 + tbc1d7 by phosphorylation.
- si:ch211-284e13.4/si:ch73-335l21.1 activates pik3cb group (pik3cb, pik3cd, pik3r3b, pik3r2, pik3r1, 133985197 [PIK3CA_B_D], 133990437 [PIK3CA_B_D], 133985226 [PIK3R1_2_3], 133990266 [PIK3R1_2_3]) by phosphorylation.
- pik3cb group activates Phosphatidylinositol-3,4,5-trisphosphate.
- pik3cb group activates mtor by phosphorylation.
- grb10b/133996024 [GRB10] inhibits igf1ra group.
- rps6kb1b/rps6kb1a/133992031 [RPS6KB] inhibits si:ch211-284e13.4/si:ch73-335l21.1 by phosphorylation.

Genes:
- wnt4 (133977928): wingless-type MMTV integration site family, member 4 [K00408]
- wnt4b (133982960): wingless-type MMTV integration site family, member 4 [K00408]
- wnt5a (133987179): wingless-type MMTV integration site family, member 5 [K00444]
- wnt5b (134004224): wingless-type MMTV integration site family, member 5 [K00444]
- wnt6b (133992887): wingless-type MMTV integration site family, member 6 [K00445]
- wnt7aa (133976902): wingless-type MMTV integration site family, member 7 [K00572]
- wnt7bb (133981423): wingless-type MMTV integration site family, member 7 [K00572]
- wnt7ab (133987378): wingless-type MMTV integration site family, member 7 [K00572]
- wnt7ba (134004200): wingless-type MMTV integration site family, member 7 [K00572]
- 133985636: protein Wnt-8a-like [K00714]
- pik3cb (133980176): (RefSeq) phosphatidylinositol 4,5-bisphosphate 3-kinase catalytic subunit beta isoform [K00922; EC 2.7.1.153]
- 133985197: LOW QUALITY PROTEIN: phosphatidylinositol 4,5-bisphosphate 3-kinase catalytic subunit alpha isoform-like [K00922; EC 2.7.1.153]
- pik3cd (133987338): (RefSeq) phosphatidylinositol 4,5-bisphosphate 3-kinase catalytic subunit delta isoform [K00922; EC 2.7.1.153]
- 133990437: phosphatidylinositol 4,5-bisphosphate 3-kinase catalytic subunit alpha isoform [K00922; EC 2.7.1.153]
- wnt9a (133990994): wingless-type MMTV integration site family, member 9 [K01064]
- wnt9b (133999878): wingless-type MMTV integration site family, member 9 [K01064]
- 133991655: phosphatidylinositol 3,4,5-trisphosphate 3-phosphatase and dual-specificity protein phosphatase PTEN isoform X1 [K01110; EC 3.1.3.16, 3.1.3.48, 3.1.3.67]
- ptenb (134003617): (RefSeq) phosphatidylinositol 3,4,5-trisphosphate 3-phosphatase and dual-specificity protein phosphatase PTEN [K01110; EC 3.1.3.16, 3.1.3.48, 3.1.3.67]
- wnt10b (133987960): wingless-type MMTV integration site family, member 10 [K01357]
- wnt10a (133992584): wingless-type MMTV integration site family, member 10 [K01357]
- wnt11 (133993939): wingless-type MMTV integration site family, member 11 [K01384]
- wnt16 (134004265): wingless-type MMTV integration site family, member 16 [K01558]
- atp6v1h (133990605): V-type H+-transporting ATPase subunit H [K02144]
- 133993722: V-type proton ATPase catalytic subunit A-like [K02145; EC 7.1.2.2]
- atp6v1ab (134002293): (RefSeq) V-type proton ATPase catalytic subunit A [K02145; EC 7.1.2.2]
- atp6v1b2a (133991796): V-type H+-transporting ATPase subunit B [K02147]
- atp6v1c1a (133983274): V-type H+-transporting ATPase subunit C [K02148]
- atp6v1c1b (133996124): V-type H+-transporting ATPase subunit C [K02148]
- atp6v1c2 (134000952): V-type H+-transporting ATPase subunit C [K02148]
- atp6v1d (133997194): V-type H+-transporting ATPase subunit D [K02149]
- atp6v1e1a (133981417): V-type H+-transporting ATPase subunit E [K02150]
- atp6v1e1b (134004391): V-type H+-transporting ATPase subunit E [K02150]
- atp6v1f (134004281): V-type H+-transporting ATPase subunit F [K02151]
- atp6v1g1 (133995077): V-type H+-transporting ATPase subunit G [K02152]
- 133999726: frizzled 2 [K02235]
- fzd3b (133988071): frizzled 3 [K02329]
- fzd3a (133997604): frizzled 3 [K02329]
- 133981083: segment polarity protein dishevelled homolog DVL-3 [K02353]
- 133987550: segment polarity protein dishevelled homolog DVL-1-like [K02353]
- fzd4 (133980416): frizzled 4 [K02354]
- 133990789: frizzled 5/8 [K02375]
- fzd5 (133992761): frizzled 5/8 [K02375]
- fzd8a (134002266): frizzled 5/8 [K02375]
- fzd6 (133983256): frizzled 6 [K02376]
- fzd1 (133983228): frizzled-1 [K02432]
- 133993160: frizzled-7-A-like [K02432]
- 133985226: phosphoinositide-3-kinase regulatory subunit alpha/beta/delta [K02649]
- pik3r3b (133985335): phosphoinositide-3-kinase regulatory subunit alpha/beta/delta [K02649]
- 133990266: phosphoinositide-3-kinase regulatory subunit alpha/beta/delta [K02649]
- pik3r2 (133991247): phosphoinositide-3-kinase regulatory subunit alpha/beta/delta [K02649]
- pik3r1 (133995331): phosphoinositide-3-kinase regulatory subunit alpha/beta/delta [K02649]
- 133989128: protein kinase C alpha type-like [K02677; EC 2.7.11.13]
- prkcab (133999334): (RefSeq) protein kinase C alpha type isoform X1 [K02677; EC 2.7.11.13]
- hrasb (133982350): GTPase HRas [K02833]
- fzd10 (133979015): frizzled 9/10 [K02842]
- fzd9b (133980658): frizzled 9/10 [K02842]
- rps6 (133995149): small subunit ribosomal protein S6e [K02991]
- lrp5 (133981502): low density lipoprotein receptor-related protein 5/6 [K03068]
- lrp6 (134004284): low density lipoprotein receptor-related protein 5/6 [K03068]
- gsk3ba (133993219): (RefSeq) glycogen synthase kinase-3 beta isoform X1 [K03083; EC 2.7.11.26]
- sos2 (134000665): son of sevenless [K03099]
- tnfa (133996187): tumor necrosis factor superfamily, member 2 [K03156]
- tnfrsf1a (133982948): tumor necrosis factor receptor superfamily member 1A [K03158]
- si:ch211-112c15.8 (133987330): tumor necrosis factor receptor superfamily member 1A [K03158]
- wnt1 (133987383): wingless-type MMTV integration site family, member 1 [K03209]
- eif4ba (134004041): translation initiation factor 4B [K03258]
- eif4e2rs1 (133976983): translation initiation factor 4E [K03259]
- eif4ea (133985514): translation initiation factor 4E [K03259]
- eif4e2 (133990643): translation initiation factor 4E [K03259]
- eif4e1c (133991732): translation initiation factor 4E [K03259]
- eif4eb (134000422): translation initiation factor 4E [K03259]
- skp2 (133995316): F-box and leucine-rich repeat protein 1 (S-phase kinase-associated protein 2) [K03875]
- grb2a (133995916): growth factor receptor-bound protein 2 [K04364]
- grb2b (133999625): growth factor receptor-bound protein 2 [K04364]
- braf (134004222): (RefSeq) serine/threonine-protein kinase B-raf isoform X1 [K04365; EC 2.7.11.1]
- raf1a (133988391): (RefSeq) raf-1 proto-oncogene, serine/threonine kinase a isoform X1 [K04366; EC 2.7.11.1]
- map2k1 (133981927): (RefSeq) dual specificity mitogen-activated protein kinase kinase 1 [K04368; EC 2.7.12.2]
- map2k2a (133984341): (RefSeq) dual specificity mitogen-activated protein kinase kinase 2a [K04369; EC 2.7.12.2]
- lamtor3 (134001374): ragulator complex protein LAMTOR3 [K04370]
- mapk1 (133978724): (RefSeq) mitogen-activated protein kinase 1 [K04371; EC 2.7.11.24]
- mapk3 (133998894): (RefSeq) mitogen-activated protein kinase 3 [K04371; EC 2.7.11.24]
- rps6ka2 (133982861): (RefSeq) LOW QUALITY PROTEIN: ribosomal protein S6 kinase alpha-2 [K04373; EC 2.7.11.1]
- rps6kal (133985729): (RefSeq) ribosomal protein S6 kinase alpha-6 isoform X1 [K04373; EC 2.7.11.1]
- rps6ka1 (134001408): (RefSeq) ribosomal protein S6 kinase alpha-1 isoform X1 [K04373; EC 2.7.11.1]
- rps6ka3b (134002466): (RefSeq) LOW QUALITY PROTEIN: ribosomal protein S6 kinase alpha-3 [K04373; EC 2.7.11.1]
- akt2 (133980928): (RefSeq) RAC-beta serine/threonine-protein kinase [K04456; EC 2.7.11.1]
- akt3a (133991592): (RefSeq) RAC-gamma serine/threonine-protein kinase [K04456; EC 2.7.11.1]
- 133994601: RAC-beta serine/threonine-protein kinase-like [K04456; EC 2.7.11.1]
- akt3b (133999908): (RefSeq) RAC-gamma serine/threonine-protein kinase [K04456; EC 2.7.11.1]
- akt1 (134000389): (RefSeq) RAC-alpha serine/threonine-protein kinase [K04456; EC 2.7.11.1]
- 133991460: inhibitor of nuclear factor kappa-B kinase subunit alpha-like isoform X1 [K04467; EC 2.7.11.10]
- 134003298: inhibitor of nuclear factor kappa-B kinase subunit alpha-like [K04467; EC 2.7.11.10]
- rhoab (133987120): rho-related GTP-binding protein RhoA-B [K04513]
- 133987174: rho-related GTP-binding protein RhoA-C-like [K04513]
- 134004557: transforming protein RhoA [K04513]
- 133994120: insulin [K04526]
- insrb (133985012): (RefSeq) insulin receptor b [K04527; EC 2.7.10.1]
- 133990449: insulin receptor-like [K04527; EC 2.7.10.1]
- rps6kb1b (133980693): (RefSeq) ribosomal protein S6 kinase beta-1 [K04688; EC 2.7.11.1]
- 133992031: ribosomal protein S6 kinase beta-2-like [K04688; EC 2.7.11.1]
- rps6kb1a (133994567): (RefSeq) ribosomal protein S6 kinase beta-1 [K04688; EC 2.7.11.1]
- igf1ra (133981457): (RefSeq) insulin-like growth factor 1a receptor [K05087; EC 2.7.10.1]
- igf1rb (134001970): (RefSeq) insulin-like growth factor 1b receptor [K05087; EC 2.7.10.1]
- igf3 (133987233): insulin-like growth factor 1 [K05459]
- pdpk1b (134003077): (RefSeq) 3-phosphoinositide-dependent protein kinase 1 [K06276; EC 2.7.11.1]
- si:dkey-202g17.3 (133980918): solute carrier family 3, member 2 [K06519]
- 134001016: solute carrier family 3, member 2 [K06519]
- 134005893: solute carrier family 3, member 2 [K06519]
- prkaa2 (133984491): (RefSeq) 5'-AMP-activated protein kinase catalytic subunit alpha-2 isoform X1 [K07198; EC 2.7.11.31]
- prkaa1 (133995801): (RefSeq) 5'-AMP-activated protein kinase catalytic subunit alpha-1 [K07198; EC 2.7.11.31]
- mtor (133987239): (RefSeq) serine/threonine-protein kinase mTOR isoform X1 [K07203; EC 2.7.11.1]
- rptor (134001127): regulatory associated protein of mTOR [K07204]
- eif4ebp1 (133979187): eukaryotic translation initiation factor 4E binding protein 1 [K07205]
- 133995250: eukaryotic translation initiation factor 4E binding protein 1 [K07205]
- tsc1a (133978589): tuberous sclerosis 1 [K07206]
- tsc1b (133994928): tuberous sclerosis 1 [K07206]
- tsc2 (133985712): tuberous sclerosis 2 [K07207]
- rhebl1 (133977919): Ras homolog enriched in brain [K07208]
- rheb (133990497): Ras homolog enriched in brain [K07208]
- ikbkb (133979774): (RefSeq) inhibitor of nuclear factor kappa-B kinase subunit beta [K07209; EC 2.7.11.10]
- stk11 (133990910): (RefSeq) serine/threonine-protein kinase STK11 [K07298; EC 2.7.11.1]
- kras (133981400): GTPase KRas [K07827]
- zgc:55558 (133999145): GTPase KRas [K07827]
- mlst8 (134003440): target of rapamycin complex subunit LST8 [K08266]
- 133979163: rapamycin-insensitive companion of mTOR-like isoform X1 [K08267]
- 133994971: rapamycin-insensitive companion of mTOR-like [K08267]
- ulk2 (133980445): (RefSeq) serine/threonine-protein kinase ULK2 [K08269; EC 2.7.11.1]
- 133992162: DNA-damage-inducible transcript 4 [K08270]
- ddit4 (134003528): DNA-damage-inducible transcript 4 [K08270]
- strada (133998983): STE20-related kinase adapter protein alpha [K08271]
- cab39 (133980754): calcium binding protein 39 [K08272]
- cab39l1 (133986175): calcium binding protein 39 [K08272]
- cab39l (134006637): calcium binding protein 39 [K08272]
- flcn (133982920): folliculin [K09594]
- clip1a (133978722): CAP-Gly domain-containing linker protein 1 [K10421]
- clip1b (133995256): CAP-Gly domain-containing linker protein 1 [K10421]
- telo2 (134003340): telomere length regulation protein TEL2 homolog [K11137]
- sgk2b (133983219): (RefSeq) serine/threonine-protein kinase Sgk2b [K13302; EC 2.7.11.1]
- si:ch211-195b13.1 (133995858): (RefSeq) STKc_SGK domain-containing protein [K13302; EC 2.7.11.1]
- sgk1 (133997201): (RefSeq) serine/threonine-protein kinase Sgk1 isoform X1 [K13302; EC 2.7.11.1]
- slc7a5 (133981484): solute carrier family 7 (L-type amino acid transporter), member 5 [K13780]
- 133987394: solute carrier family 7 (L-type amino acid transporter), member 5 [K13780]
- sec13 (133977408): protein SEC13 homolog [K14004]
- seh1l (133984066): nucleoporin SEH1 [K14299]
- slc38a9 (133994866): solute carrier family 38 (sodium-coupled neutral amino acid transporter), member 9 [K14995]
- rnf152 (134002396): (RefSeq) E3 ubiquitin-protein ligase rnf152 [K15705; EC 2.3.2.27]
- lpin1a (133982275): (RefSeq) phosphatidate phosphatase LPIN1 isoform X1 [K15728; EC 3.1.3.4]
- lpin2 (133990185): (RefSeq) phosphatidate phosphatase LPIN2 isoform X1 [K15728; EC 3.1.3.4]
- 133997663: phosphatidate phosphatase LPIN1-like [K15728; EC 3.1.3.4]
- 134002467: LOW QUALITY PROTEIN: phosphatidate phosphatase LPIN2-like [K15728; EC 3.1.3.4]
- 134003389: phosphatidate phosphatase LPIN2-like [K15728; EC 3.1.3.4]
- si:ch211-284e13.4 (133994402): insulin receptor substrate 1 [K16172]
- si:ch73-335l21.1 (134005409): insulin receptor substrate 1 [K16172]
- akt1s1 (133999832): proline-rich AKT1 substrate 1 [K16184]
- rraga (133993793): Ras-related GTP-binding protein A/B [K16185]
- rragca (133983049): Ras-related GTP-binding protein C/D [K16186]
- rragcb (133996154): Ras-related GTP-binding protein C/D [K16186]
- rragd (134001369): Ras-related GTP-binding protein C/D [K16186]
- stradb (134006592): STE20-related kinase adapter protein beta [K17532]
- 133994825: protein kinase C beta type isoform X1 [K19662; EC 2.7.11.13]
- 133999190: protein kinase C beta type-like [K19662; EC 2.7.11.13]
- prkcg (133983162): (RefSeq) protein kinase C alpha type [K19663; EC 2.7.11.13]
- grb10b (133983251): growth factor receptor-bound protein 10 [K20064]
- 133996024: growth factor receptor-bound protein 10 [K20064]
- sesn2 (133997042): sestrin 2 [K20394]
- tbc1d7 (133984559): TBC1 domain family member 7 [K20396]
- lamtor1 (133980351): ragulator complex protein LAMTOR1 [K20397]
- lamtor2 (133983463): ragulator complex protein LAMTOR2 [K20398]
- lamtor4 (134004282): ragulator complex protein LAMTOR4 [K20399]
- fnip1 (133994189): folliculin-interacting protein 1 [K20400]
- si:dkeyp-97e7.9 (133978170): DEP domain-containing mTOR-interacting protein [K20402]
- deptor (133983312): DEP domain-containing mTOR-interacting protein [K20402]
- tti1 (133987948): TELO2-interacting protein 1 [K20403]
- depdc5 (133990250): SEA/GATOR complex protein SEA1/DEPDC5 [K20404]
- nprl2 (133977543): nitrogen permease regulator 2 [K20405]
- nprl3 (133999764): nitrogen permease regulator 3 [K20406]
- mios (133983028): SEA/GATOR complex protein SEA4/MIOS [K20407]
- wdr24 (134003381): SEA/GATOR complex protein SEA2/WDR24 [K20408]
- wdr59 (133979347): SEA/GATOR complex protein SEA3/WDR59 [K20409]
- mapkap1 (133994912): target of rapamycin complex 2 subunit MAPKAP1/AVO1 [K20410]
- 133977139: proline-rich protein 5-like [K20411]
- 134004772: proline-rich protein 5-like [K20411]
- ulk1a (133978848): (RefSeq) serine/threonine-protein kinase ULK1a isoform X1 [K21357; EC 2.7.11.1]
- ulk1b (133995174): (RefSeq) serine/threonine-protein kinase ULK1 isoform X1 [K21357; EC 2.7.11.1]
- castor1 (133978700): cytosolic arginine sensor for mTORC1 subunit 1 [K23080]
- castor2 (133994494): cytosolic arginine sensor for mTORC1 subunit 2 [K23081]
